Organism: Methylophaga frappieri. Proteins placed by automatic annotation (unreviewed entries).

Member: enoyl-[acyl-carrier-protein] reductase (NADH) (EC 1.3.1.9). Genes: Q7C_2516 (I1YL44)
  a 2,3-saturated acyl-[ACP] + NAD(+) = a (2E)-enoyl-[ACP] + NADH + H(+) [RHEA:10240]
Member: beta-ketoacyl-[acyl-carrier-protein] synthase III (EC 2.3.1.180). Genes: fabH (Q7C_2680, I1YLK7)
  malonyl-[ACP] + acetyl-CoA + H(+) = 3-oxobutanoyl-[ACP] + CO2 + CoA [RHEA:12080]
Member: 3-hydroxyacyl-[acyl-carrier-protein] dehydratase (EC 4.2.1.59); trans-2-decenoyl-[acyl-carrier-protein] isomerase (EC 5.3.3.14). Genes: fabA (Q7C_700, I1YG28)
  a (3R)-hydroxyacyl-[ACP] = a (2E)-enoyl-[ACP] + H2O [RHEA:13097]
  (3R)-hydroxydecanoyl-[ACP] = (2E)-decenoyl-[ACP] + H2O [RHEA:41860]
  (2E)-decenoyl-[ACP] = (3Z)-decenoyl-[ACP] [RHEA:23568]
Member: 3-oxoacyl-[acyl-carrier-protein] reductase (EC 1.1.1.100). Genes: Q7C_2682 (I1YLK9)
  a (3R)-hydroxyacyl-[ACP] + NADP(+) = a 3-oxoacyl-[ACP] + NADPH + H(+) [RHEA:17397]
Member: beta-ketoacyl-[acyl-carrier-protein] synthase I (EC 2.3.1.41). Genes: Q7C_699 (I1YG27)
  a fatty acyl-[ACP] + malonyl-[ACP] + H(+) = a 3-oxoacyl-[ACP] + holo-[ACP] + CO2 [RHEA:22836]
  (3Z)-decenoyl-[ACP] + malonyl-[ACP] + H(+) = 3-oxo-(5Z)-dodecenoyl-[ACP] + holo-[ACP] + CO2 [RHEA:54940]
Member: beta-ketoacyl-[acyl-carrier-protein] synthase I (EC 2.3.1.41); beta-ketoacyl-[acyl-carrier-protein] synthase II (EC 2.3.1.179). Genes: Q7C_2684 (I1YLL1)
  a fatty acyl-[ACP] + malonyl-[ACP] + H(+) = a 3-oxoacyl-[ACP] + holo-[ACP] + CO2 [RHEA:22836]
  (9Z)-hexadecenoyl-[ACP] + malonyl-[ACP] + H(+) = 3-oxo-(11Z)-octadecenoyl-[ACP] + holo-[ACP] + CO2 [RHEA:55040]
Other members. Genes: Q7C_1821 (I1YJ69), acpP (Q7C_2683, I1YLL0)

Pathway: fatty acid biosynthesis (lipid metabolism) in Methylophaga frappieri.
